Organism: Leersia perrieri
Source: PlantRegMap
Method: promoter scan with the factor's binding motif, no further support

Genes with the motif in their promoter (1161):
EPlLPEG00000000008, EPlLPEG00000000018, EPlLPEG00000000093, EPlLPEG00000000129, EPlLPEG00000000131, EPlLPEG00000000148, EPlLPEG00000000159, EPlLPEG00000000231, EPlLPEG00000000274, EPlLPEG00000000280, EPlLPEG00000000512, EPlLPEG00000000625, EPlLPEG00000000701, EPlLPEG00000000785, EPlLPEG00000000839, EPlLPEG00000001064, EPlLPEG00000001108, EPlLPEG00000001140, EPlLPEG00000001141, EPlLPEG00000001145, EPlLPEG00000001147, EPlLPEG00000001164, EPlLPEG00000001174, EPlLPEG00000001203, EPlLPEG00000001251,
EPlLPEG00000001258, EPlLPEG00000001300, EPlLPEG00000001461, EPlLPEG00000001476, EPlLPEG00000001496, EPlLPEG00000001516, EPlLPEG00000001531, EPlLPEG00000001553, EPlLPEG00000001554, EPlLPEG00000001624, EPlLPEG00000001628, EPlLPEG00000001634, EPlLPEG00000001736, EPlLPEG00000001763, EPlLPEG00000001766, EPlLPEG00000001880, EPlLPEG00000001909, EPlLPEG00000001925, EPlLPEG00000001983, GCP2, LIP1, LPERR01G00610, LPERR01G00750, LPERR01G01370, LPERR01G01410,
LPERR01G01580, LPERR01G02300, LPERR01G02480, LPERR01G02580, LPERR01G03470, LPERR01G03560, LPERR01G03830, LPERR01G04160, LPERR01G04430, LPERR01G04480, LPERR01G04540, LPERR01G05030, LPERR01G05100, LPERR01G05180, LPERR01G06430, LPERR01G07090, LPERR01G07140, LPERR01G07150, LPERR01G07200, LPERR01G07650, LPERR01G08670, LPERR01G09070, LPERR01G09350, LPERR01G09950, LPERR01G09990,
LPERR01G10190, LPERR01G10550, LPERR01G10740, LPERR01G11170, LPERR01G11260, LPERR01G11550, LPERR01G11600, LPERR01G11650, LPERR01G11970, LPERR01G12150, LPERR01G12240, LPERR01G12290, LPERR01G12310, LPERR01G12610, LPERR01G12650, LPERR01G12920, LPERR01G13090, LPERR01G13230, LPERR01G13260, LPERR01G13440, LPERR01G13740, LPERR01G14080, LPERR01G14150, LPERR01G14210, LPERR01G15110,
LPERR01G15520, LPERR01G15630, LPERR01G15780, LPERR01G15900, LPERR01G16730, LPERR01G16790, LPERR01G16940, LPERR01G17360, LPERR01G17440, LPERR01G17500, LPERR01G17620, LPERR01G18710, LPERR01G18750, LPERR01G19060, LPERR01G19150, LPERR01G19460, LPERR01G19770, LPERR01G20150, LPERR01G20290, LPERR01G20500, LPERR01G20570, LPERR01G20870, LPERR01G21060, LPERR01G21590, LPERR01G22140,
LPERR01G22340, LPERR01G22360, LPERR01G22440, LPERR01G22720, LPERR01G23100, LPERR01G23610, LPERR01G23750, LPERR01G24160, LPERR01G24190, LPERR01G24480, LPERR01G24700, LPERR01G24760, LPERR01G24770, LPERR01G25410, LPERR01G25560, LPERR01G26360, LPERR01G26630, LPERR01G26640, LPERR01G26980, LPERR01G27300, LPERR01G27380, LPERR01G27780, LPERR01G28020, LPERR01G28090, LPERR01G28420,
LPERR01G28550, LPERR01G29230, LPERR01G29570, LPERR01G29860, LPERR01G30000, LPERR01G30020, LPERR01G31000, LPERR01G31060, LPERR01G32010, LPERR01G32030, LPERR01G32080, LPERR01G32140, LPERR01G32450, LPERR01G32840, LPERR01G33410, LPERR01G33420, LPERR01G33500, LPERR01G33790, LPERR01G34630, LPERR01G34850, LPERR01G34910, LPERR01G35230, LPERR01G35280, LPERR01G35340, LPERR01G35770,
LPERR01G35860, LPERR01G36590, LPERR01G36770, LPERR01G36780, LPERR01G37000, LPERR01G37110, LPERR01G37310, LPERR01G37320, LPERR01G37390, LPERR01G37550, LPERR01G37710, LPERR01G38070, LPERR01G38290, LPERR01G38480, LPERR01G38790, LPERR01G38930, LPERR01G39020, LPERR01G39150, LPERR01G39500, LPERR01G39820, LPERR01G40050, LPERR02G00840, LPERR02G01150, LPERR02G01310, LPERR02G01550,
LPERR02G01620, LPERR02G01740, LPERR02G01760, LPERR02G01900, LPERR02G01910, LPERR02G02020, LPERR02G02330, LPERR02G02620, LPERR02G02650, LPERR02G02680, LPERR02G02690, LPERR02G04130, LPERR02G04170, LPERR02G04450, LPERR02G04570, LPERR02G04780, LPERR02G04790, LPERR02G04980, LPERR02G05390, LPERR02G05410, LPERR02G05420, LPERR02G05440, LPERR02G06220, LPERR02G06450, LPERR02G06560,
LPERR02G06740, LPERR02G07330, LPERR02G07640, LPERR02G08350, LPERR02G08490, LPERR02G08540, LPERR02G08560, LPERR02G08680, LPERR02G08730, LPERR02G08950, LPERR02G09070, LPERR02G09520, LPERR02G09780, LPERR02G09890, LPERR02G10990, LPERR02G11370, LPERR02G11420, LPERR02G11550, LPERR02G11560, LPERR02G11730, LPERR02G11970, LPERR02G12040, LPERR02G13060, LPERR02G13460, LPERR02G13690,
LPERR02G13800, LPERR02G14120, LPERR02G14160, LPERR02G15030, LPERR02G15410, LPERR02G16360, LPERR02G16600, LPERR02G16770, LPERR02G16800, LPERR02G17040, LPERR02G17100, LPERR02G17220, LPERR02G17430, LPERR02G17520, LPERR02G17920, LPERR02G18490, LPERR02G18560, LPERR02G18820, LPERR02G18910, LPERR02G19440, LPERR02G19890, LPERR02G20300, LPERR02G20730, LPERR02G20820, LPERR02G21370,
LPERR02G21800, LPERR02G22410, LPERR02G22880, LPERR02G22900, LPERR02G22930, LPERR02G23390, LPERR02G23690, LPERR02G23900, LPERR02G24780, LPERR02G25840, LPERR02G25890, LPERR02G25920, LPERR02G25950, LPERR02G26540, LPERR02G26590, LPERR02G27450, LPERR02G27490, LPERR02G28700, LPERR02G28900, LPERR02G28990, LPERR02G29070, LPERR02G29300, LPERR02G29760, LPERR02G30030, LPERR02G30110,
LPERR03G00990, LPERR03G01660, LPERR03G01810, LPERR03G01960, LPERR03G02200, LPERR03G02330, LPERR03G02600, LPERR03G02680, LPERR03G02710, LPERR03G02720, LPERR03G02870, LPERR03G02930, LPERR03G03170, LPERR03G03230, LPERR03G03530, LPERR03G04070, LPERR03G04140, LPERR03G04310, LPERR03G05090, LPERR03G05150, LPERR03G05250, LPERR03G05740, LPERR03G05870, LPERR03G06510, LPERR03G06640,
LPERR03G06920, LPERR03G07100, LPERR03G07710, LPERR03G08230, LPERR03G08420, LPERR03G08950, LPERR03G08990, LPERR03G09030, LPERR03G09490, LPERR03G09560, LPERR03G10110, LPERR03G10170, LPERR03G10210, LPERR03G10260, LPERR03G10410, LPERR03G10420, LPERR03G10490, LPERR03G10520, LPERR03G10720, LPERR03G10860, LPERR03G10890, LPERR03G11150, LPERR03G11320, LPERR03G11330, LPERR03G11770,
LPERR03G11820, LPERR03G11860, LPERR03G11960, LPERR03G12030, LPERR03G12070, LPERR03G12100, LPERR03G12230, LPERR03G12640, LPERR03G12700, LPERR03G13200, LPERR03G13350, LPERR03G13390, LPERR03G14120, LPERR03G14270, LPERR03G14310, LPERR03G14580, LPERR03G15060, LPERR03G15110, LPERR03G15420, LPERR03G15930, LPERR03G16220, LPERR03G16980, LPERR03G17190, LPERR03G17350, LPERR03G17460,
LPERR03G17740, LPERR03G18110, LPERR03G18350, LPERR03G18470, LPERR03G18670, LPERR03G18740, LPERR03G18820, LPERR03G18900, LPERR03G18950, LPERR03G19740, LPERR03G19860, LPERR03G20120, LPERR03G20340, LPERR03G20600, LPERR03G20730, LPERR03G21550, LPERR03G21560, LPERR03G22340, LPERR03G22420, LPERR03G22540, LPERR03G22630, LPERR03G22690, LPERR03G22910, LPERR03G23890, LPERR03G23910,
LPERR03G24530, LPERR03G25030, LPERR03G25140, LPERR03G25190, LPERR03G25350, LPERR03G25770, LPERR03G26110, LPERR03G26430, LPERR03G26690, LPERR03G26810, LPERR03G27500, LPERR03G28290, LPERR03G28400, LPERR03G28670, LPERR03G29390, LPERR03G29520, LPERR03G29700, LPERR03G29760, LPERR03G29900, LPERR03G30280, LPERR03G30520, LPERR03G31250, LPERR03G31320, LPERR03G31420, LPERR03G31830,
LPERR03G32180, LPERR03G32770, LPERR03G33000, LPERR03G33030, LPERR03G33200, LPERR03G34030, LPERR03G34120, LPERR03G34290, LPERR03G34520, LPERR03G34530, LPERR03G34720, LPERR03G34810, LPERR03G34950, LPERR03G35050, LPERR03G35800, LPERR04G00200, LPERR04G00980, LPERR04G01620, LPERR04G01720, LPERR04G01750, LPERR04G01800, LPERR04G01890, LPERR04G01950, LPERR04G02100, LPERR04G02710,
LPERR04G03200, LPERR04G03410, LPERR04G03750, LPERR04G03900, LPERR04G04090, LPERR04G04400, LPERR04G04530, LPERR04G04600, LPERR04G04840, LPERR04G05250, LPERR04G05290, LPERR04G05430, LPERR04G05480, LPERR04G05500, LPERR04G05510, LPERR04G05990, LPERR04G06080, LPERR04G06930, LPERR04G07270, LPERR04G07290, LPERR04G07550, LPERR04G07610, LPERR04G07910, LPERR04G07960, LPERR04G08070,
LPERR04G08100, LPERR04G08220, LPERR04G08420, LPERR04G08570, LPERR04G08590, LPERR04G09260, LPERR04G09440, LPERR04G09730, LPERR04G09820, LPERR04G10030, LPERR04G10410, LPERR04G10500, LPERR04G11170, LPERR04G11480, LPERR04G11500, LPERR04G11820, LPERR04G11880, LPERR04G11890, LPERR04G12410, LPERR04G12890, LPERR04G13610, LPERR04G14040, LPERR04G15070, LPERR04G15250, LPERR04G16130,
LPERR04G16140, LPERR04G16250, LPERR04G16900, LPERR04G17820, LPERR04G17840, LPERR04G18920, LPERR04G19220, LPERR04G19540, LPERR04G20100, LPERR04G20240, LPERR04G20580, LPERR04G21200, LPERR04G21620, LPERR04G21710, LPERR04G22070, LPERR04G22190, LPERR04G22270, LPERR04G22860, LPERR04G23140, LPERR04G23410, LPERR04G23670, LPERR04G23960, LPERR05G00500, LPERR05G00750, LPERR05G01170,
LPERR05G01210, LPERR05G01300, LPERR05G01480, LPERR05G01580, LPERR05G01590, LPERR05G01760, LPERR05G01980, LPERR05G02000, LPERR05G02030, LPERR05G02040, LPERR05G02540, LPERR05G02890, LPERR05G02920, LPERR05G02930, LPERR05G03150, LPERR05G03240, LPERR05G03760, LPERR05G03820, LPERR05G03880, LPERR05G04290, LPERR05G04350, LPERR05G04590, LPERR05G04620, LPERR05G04750, LPERR05G05300,
LPERR05G05520, LPERR05G05980, LPERR05G06440, LPERR05G06910, LPERR05G07090, LPERR05G07250, LPERR05G07310, LPERR05G07900, LPERR05G08540, LPERR05G08790, LPERR05G09080, LPERR05G09100, LPERR05G09200, LPERR05G09300, LPERR05G09550, LPERR05G09700, LPERR05G10160, LPERR05G10180, LPERR05G10430, LPERR05G10440, LPERR05G10620, LPERR05G10670, LPERR05G10760, LPERR05G10820, LPERR05G10850,
LPERR05G10890, LPERR05G11270, LPERR05G11520, LPERR05G11650, LPERR05G11890, LPERR05G12410, LPERR05G12650, LPERR05G12710, LPERR05G12920, LPERR05G12940, LPERR05G13090, LPERR05G13150, LPERR05G13430, LPERR05G13540, LPERR05G13810, LPERR05G13900, LPERR05G14140, LPERR05G14800, LPERR05G15070, LPERR05G16420, LPERR05G16820, LPERR05G16970, LPERR05G17580, LPERR05G17670, LPERR05G17880,
LPERR05G18210, LPERR05G18420, LPERR05G18470, LPERR05G18600, LPERR05G19170, LPERR05G19660, LPERR05G20230, LPERR05G20440, LPERR05G20480, LPERR05G20490, LPERR05G20550, LPERR05G20750, LPERR05G20950, LPERR05G21050, LPERR05G21260, LPERR05G22170, LPERR05G22460, LPERR05G22900, LPERR05G23110, LPERR05G23160, LPERR05G23250, LPERR05G23610, LPERR06G00150, LPERR06G00620, LPERR06G00740,
LPERR06G00830, LPERR06G00950, LPERR06G01070, LPERR06G01110, LPERR06G01540, LPERR06G01670, LPERR06G02110, LPERR06G02440, LPERR06G02830, LPERR06G03070, LPERR06G03120, LPERR06G03750, LPERR06G03760, LPERR06G04030, LPERR06G04060, LPERR06G04070, LPERR06G04300, LPERR06G04350, LPERR06G04500, LPERR06G04960, LPERR06G05030, LPERR06G06080, LPERR06G06410, LPERR06G07050, LPERR06G07160,
LPERR06G07550, LPERR06G08010, LPERR06G08060, LPERR06G08120, LPERR06G08630, LPERR06G08770, LPERR06G09370, LPERR06G09470, LPERR06G09780, LPERR06G10110, LPERR06G10690, LPERR06G10960, LPERR06G11280, LPERR06G11500, LPERR06G11920, LPERR06G11950, LPERR06G12210, LPERR06G12600, LPERR06G12620, LPERR06G12830, LPERR06G12930, LPERR06G13090, LPERR06G13100, LPERR06G13150, LPERR06G13330,
LPERR06G13410, LPERR06G14250, LPERR06G15330, LPERR06G15360, LPERR06G15530, LPERR06G15550, LPERR06G15700, LPERR06G16370, LPERR06G16420, LPERR06G16580, LPERR06G16610, LPERR06G16980, LPERR06G17680, LPERR06G17750, LPERR06G17950, LPERR06G18190, LPERR06G18560, LPERR06G18590, LPERR06G19000, LPERR06G19050, LPERR06G19190, LPERR06G19820, LPERR06G19920, LPERR06G19940, LPERR06G19970,
LPERR06G19980, LPERR06G20300, LPERR06G20390, LPERR06G20500, LPERR06G20510, LPERR06G20970, LPERR06G21180, LPERR06G21630, LPERR06G21790, LPERR06G21850, LPERR06G22750, LPERR06G22790, LPERR06G22830, LPERR06G22850, LPERR06G23050, LPERR06G23230, LPERR06G23470, LPERR06G23760, LPERR06G23780, LPERR06G23840, LPERR07G01020, LPERR07G01210, LPERR07G01220, LPERR07G01410, LPERR07G01520,
LPERR07G01630, LPERR07G02020, LPERR07G02400, LPERR07G02540, LPERR07G03020, LPERR07G03080, LPERR07G03100, LPERR07G03270, LPERR07G03720, LPERR07G04060, LPERR07G04110, LPERR07G04150, LPERR07G05030, LPERR07G05170, LPERR07G05320, LPERR07G05530, LPERR07G05570, LPERR07G05950, LPERR07G06070, LPERR07G06170, LPERR07G06260, LPERR07G06430, LPERR07G06550, LPERR07G06560, LPERR07G06570,
LPERR07G07000, LPERR07G07010, LPERR07G07370, LPERR07G07440, LPERR07G07490, LPERR07G08110, LPERR07G08400, LPERR07G08600, LPERR07G08720, LPERR07G08910, LPERR07G09080, LPERR07G09530, LPERR07G09550, LPERR07G09570, LPERR07G09760, LPERR07G10030, LPERR07G10220, LPERR07G10460, LPERR07G10490, LPERR07G11040, LPERR07G11060, LPERR07G11290, LPERR07G11300, LPERR07G11380, LPERR07G11780,
LPERR07G12590, LPERR07G12640, LPERR07G12890, LPERR07G13210, LPERR07G13770, LPERR07G13850, LPERR07G13970, LPERR07G14570, LPERR07G14820, LPERR07G14940, LPERR07G15200, LPERR07G15730, LPERR07G16060, LPERR07G16250, LPERR07G16550, LPERR07G16630, LPERR07G16900, LPERR07G16940, LPERR07G16990, LPERR07G17420, LPERR07G18570, LPERR07G18600, LPERR07G18880, LPERR07G19080, LPERR07G19410,
LPERR07G19520, LPERR07G20550, LPERR07G20750, LPERR07G20930, LPERR07G21310, LPERR07G21500, LPERR07G21600, LPERR07G21980, LPERR07G22470, LPERR07G23090, LPERR07G23270, LPERR07G23320, LPERR07G23400, LPERR07G24210, LPERR08G00840, LPERR08G01240, LPERR08G01670, LPERR08G01910, LPERR08G02190, LPERR08G02640, LPERR08G02910, LPERR08G03050, LPERR08G03080, LPERR08G03330, LPERR08G03340,
LPERR08G03640, LPERR08G03960, LPERR08G04950, LPERR08G05380, LPERR08G05490, LPERR08G06760, LPERR08G06800, LPERR08G07150, LPERR08G07200, LPERR08G07510, LPERR08G07630, LPERR08G07690, LPERR08G07730, LPERR08G07920, LPERR08G08050, LPERR08G08160, LPERR08G08220, LPERR08G08910, LPERR08G09340, LPERR08G09640, LPERR08G09720, LPERR08G09860, LPERR08G09910, LPERR08G09920, LPERR08G09970,
LPERR08G10100, LPERR08G10150, LPERR08G10180, LPERR08G10830, LPERR08G10930, LPERR08G11120, LPERR08G11320, LPERR08G11860, LPERR08G12720, LPERR08G12880, LPERR08G12980, LPERR08G13670, LPERR08G14420, LPERR08G14580, LPERR08G14600, LPERR08G15400, LPERR08G15710, LPERR08G16040, LPERR08G16140, LPERR08G16870, LPERR08G17040, LPERR08G17050, LPERR08G17100, LPERR08G17250, LPERR08G17390,
LPERR08G17450, LPERR08G18490, LPERR08G18530, LPERR08G18860, LPERR08G18960, LPERR08G19190, LPERR08G19330, LPERR08G19450, LPERR08G19600, LPERR08G20100, LPERR08G20320, LPERR08G20390, LPERR08G20400, LPERR08G20440, LPERR08G20770, LPERR09G00540, LPERR09G01010, LPERR09G01680, LPERR09G01730, LPERR09G01980, LPERR09G02300, LPERR09G02760, LPERR09G03080, LPERR09G03140, LPERR09G03510,
LPERR09G03540, LPERR09G03580, LPERR09G03590, LPERR09G03930, LPERR09G04170, LPERR09G04260, LPERR09G04270, LPERR09G04280, LPERR09G04400, LPERR09G05040, LPERR09G05120, LPERR09G05240, LPERR09G05270, LPERR09G06240, LPERR09G06440, LPERR09G07110, LPERR09G07180, LPERR09G07310, LPERR09G07480, LPERR09G07600, LPERR09G07740, LPERR09G07770, LPERR09G07940, LPERR09G08660, LPERR09G08710,
LPERR09G09030, LPERR09G09120, LPERR09G09180, LPERR09G09380, LPERR09G09400, LPERR09G09450, LPERR09G10190, LPERR09G10990, LPERR09G11650, LPERR09G11850, LPERR09G11870, LPERR09G12030, LPERR09G12240, LPERR09G13240, LPERR09G13470, LPERR09G13580, LPERR09G14500, LPERR09G14780, LPERR09G15110, LPERR09G15150, LPERR09G15620, LPERR09G16030, LPERR09G16190, LPERR09G16260, LPERR09G16380,
LPERR09G16420, LPERR10G00230, LPERR10G00260, LPERR10G00490, LPERR10G01170, LPERR10G01260, LPERR10G02350, LPERR10G02360, LPERR10G02430, LPERR10G02620, LPERR10G02640, LPERR10G02740, LPERR10G02870, LPERR10G03620, LPERR10G03690, LPERR10G04090, LPERR10G04330, LPERR10G04970, LPERR10G05080, LPERR10G05490, LPERR10G05600, LPERR10G05740, LPERR10G05930, LPERR10G06950, LPERR10G07140,
LPERR10G07230, LPERR10G07420, LPERR10G07510, LPERR10G07520, LPERR10G07680, LPERR10G07910, LPERR10G08370, LPERR10G08400, LPERR10G09330, LPERR10G10300, LPERR10G10350, LPERR10G10430, LPERR10G10650, LPERR10G10740, LPERR10G11000, LPERR10G11380, LPERR10G11700, LPERR10G11980, LPERR10G12260, LPERR10G12340, LPERR10G12350, LPERR10G12650, LPERR10G12720, LPERR10G12740, LPERR10G13020,
LPERR10G13200, LPERR10G13820, LPERR10G13940, LPERR10G14470, LPERR10G14510, LPERR10G14580, LPERR10G14650, LPERR10G15250, LPERR10G15260, LPERR10G15350, LPERR10G15360, LPERR10G15400, LPERR10G15460, LPERR10G15600, LPERR10G15690, LPERR11G00130, LPERR11G01500, LPERR11G02170, LPERR11G02200, LPERR11G02560, LPERR11G03010, LPERR11G03380, LPERR11G03580, LPERR11G03670, LPERR11G03790,
LPERR11G03840, LPERR11G03880, LPERR11G03890, LPERR11G04160, LPERR11G04560, LPERR11G05270, LPERR11G05340, LPERR11G05790, LPERR11G06160, LPERR11G06800, LPERR11G07380, LPERR11G07640, LPERR11G07850, LPERR11G07920, LPERR11G08260, LPERR11G08750, LPERR11G08840, LPERR11G08880, LPERR11G09360, LPERR11G09850, LPERR11G10010, LPERR11G10040, LPERR11G10410, LPERR11G10490, LPERR11G10520,
LPERR11G10650, LPERR11G11100, LPERR11G11380, LPERR11G11400, LPERR11G11990, LPERR11G12120, LPERR11G12350, LPERR11G12500, LPERR11G13130, LPERR11G13870, LPERR11G15090, LPERR11G15340, LPERR11G15440, LPERR11G15770, LPERR11G15780, LPERR11G15790, LPERR11G16220, LPERR11G16390, LPERR11G16410, LPERR11G16470, LPERR11G17030, LPERR11G17230, LPERR11G17460, LPERR11G17520, LPERR11G17580,
LPERR11G17770, LPERR11G17970, LPERR11G18210, LPERR11G18240, LPERR11G18900, LPERR11G19030, LPERR11G19040, LPERR11G19070, LPERR11G19550, LPERR11G19660, LPERR11G20090, LPERR12G00010, LPERR12G00940, LPERR12G01050, LPERR12G01270, LPERR12G01460, LPERR12G02390, LPERR12G02470, LPERR12G02530, LPERR12G02640, LPERR12G02740, LPERR12G02830, LPERR12G02860, LPERR12G03010, LPERR12G03430,
LPERR12G04220, LPERR12G04320, LPERR12G04370, LPERR12G04450, LPERR12G04540, LPERR12G04710, LPERR12G04970, LPERR12G05110, LPERR12G05280, LPERR12G05310, LPERR12G05770, LPERR12G05850, LPERR12G06240, LPERR12G06270, LPERR12G06520, LPERR12G06670, LPERR12G07010, LPERR12G07300, LPERR12G07400, LPERR12G07780, LPERR12G08170, LPERR12G08360, LPERR12G08410, LPERR12G08420, LPERR12G09040,
LPERR12G09130, LPERR12G09220, LPERR12G09300, LPERR12G09850, LPERR12G10080, LPERR12G10330, LPERR12G10700, LPERR12G10870, LPERR12G10980, LPERR12G11140, LPERR12G11480, LPERR12G11630, LPERR12G11960, LPERR12G12080, LPERR12G12090, LPERR12G12670, LPERR12G12710, LPERR12G13510, LPERR12G13530, LPERR12G13740, LPERR12G13770, LPERR12G14130, LPERR12G14920, LPERR12G15030, LPERR12G15100,
LPERR12G15150, LPERR12G15320, LPERR12G15560, LPERR12G15710, LPERR12G16000, LPERR12G16510, LPERR12G16740, LSM8, MED11, PFK, RBCS

Regulon: LPERR06G21020 targets
